Target: Ftl1l1
Organism: Rattus norvegicus (translated from human by orthology)
Identifier: M0RCS3

Regulation collected from pathway and interaction resources:
Map3k12 acts on Ftl1l1 [HPRD, PhosphoPoint, SPIKE; PMID 16169070]
Nfe2l2 (Nuclear factor erythroid 2-related factor 2) acts on Ftl1l1 [SPIKE; PMID 16217041]
Signalling regulators without a cited paper, each activates Ftl1l1: A0A8I6G5P0, Eif1, Eif1-ps8, Eif1a, Eif1ax, Eif5, Eif5b, Eif6, Rps6kb1 [Wang]
Binding partners, no direction known: A0A8I5ZMC0 [HINT, HPRD, IntAct, SPIKE; PMID 25910212, 33961781, 11591653, 16169070, 16189514, 21516116, 25416956, 31515488]; A6IK16 [IntAct, Lit-BM-17; PMID 23275563, 32814053]; B2DBD9 [HPRD, SPIKE; PMID 16169070]; Fth1-ps5 [HINT, HPRD, IntAct, SPIKE; PMID 25910212, 33961781, 11591653, 16169070, 16189514, 21516116, 25416956, 31515488]; Ftl1l1 [HINT, HPRD, IntAct, Lit-BM-17; PMID 16790936, 19923220, 20159981, 25502805, 25910212, 33135680, 11591653, 16169070, 16189514, 25416956, 31515488]; Mphosph6 [HPRD, SPIKE; PMID 15231747, 16189514]; Nampt [Lit-BM-17, SPIKE; PMID 18486613]; Ptn [HPRD, SPIKE; PMID 16169070, 16713569]; Sdcbp [HINT, HuRI, IntAct; PMID 33961781, 25416956, 32296183]; Smad9 [HPRD, SPIKE; PMID 15231748, 16189514]; Taf10 [HPRD, SPIKE; PMID 16169070]